Glycine cleavage in Polymorphobacter megasporae PAMC 29362

Genome GCF_018982885.2 (Alphaproteobacteria); 5 of 5 orthologous groups present.

- GcvP1, Glycine cleavage system protein P (pyridoxal-binding), N-terminal domain (COG0403; EC 1.4.4.2): KTC28_RS05585 (WP_216709556.1, 452 aa)
- GcvP2, Glycine cleavage system protein P (pyridoxal-binding), C-terminal domain (COG1003; EC 1.4.4.2): KTC28_RS05580 (WP_216709557.1, 520 aa)
- GcvT, Glycine cleavage system protein T (aminomethyltransferase) (COG0404; EC 2.1.2.10): KTC28_RS05600 (WP_216709554.1, 370 aa), KTC28_RS10755 (WP_216711336.1, 921 aa), KTC28_RS12025 (WP_216707414.1, 465 aa)
- GcvH, Glycine cleavage system protein H (lipoate-binding) (COG0509): KTC28_RS05595 (WP_216709555.1, 123 aa)
- Lpd, Dihydrolipoyl dehydrogenase (COG1249; EC 1.8.1.4): KTC28_RS04615 (WP_216710059.1, 465 aa), KTC28_RS10145 (WP_216708795.1, 833 aa), KTC28_RS13980 (WP_216707748.1, 464 aa), KTC28_RS15345 (WP_216708002.1, 464 aa), KTC28_RS15715 (WP_216708062.1, 447 aa)
